Ligand: Pag.A17G000290.2.v3.1
Organism: Populus alba x Populus glandulosa

Receptors in cell-cell communication lists:
- Pag.A02G001982.2.v3.1: listed by PlantPhoneDB; from orthologs
- Pag.A02G001982.3.v3.1: listed by PlantPhoneDB; from orthologs
- Pag.A02G002011.1.v3.1: listed by PlantPhoneDB; from orthologs
- Pag.A10G000540.3.v3.1: listed by PlantPhoneDB; from orthologs
- Pag.A10G000540.4.v3.1: listed by PlantPhoneDB; from orthologs
- Pag.A10G001393.1.v3.1: listed by PlantPhoneDB; from orthologs
- Pag.B01G000481.1.v3.1: listed by PlantPhoneDB; from orthologs
- Pag.B01G000481.2.v3.1: listed by PlantPhoneDB; from orthologs
- Pag.B01G000494.1.v3.1: listed by PlantPhoneDB; from orthologs
- Pag.B05G001361.1.v3.1: listed by PlantPhoneDB; from orthologs
- Pag.B06G002012.1.v3.1: listed by PlantPhoneDB; from orthologs
- Pag.B10G000835.9.v3.1: listed by PlantPhoneDB; from orthologs